Taurine biosynthesis in Cyanistes caeruleus

Class: Organosulfur biosynthesis. Proteins placed by automatic annotation (unreviewed entries).

Sub-pathway: hypotaurine from L-cysteine
Step 1 of 2: cysteine dioxygenase (EC 1.13.11.20). Genes: CDO1 (A0A8C0UU94)
  L-cysteine + O2 = 3-sulfino-L-alanine + H(+) [RHEA:20441]
